Lysine metabolism in Cellulosimicrobium cellulans J36
Subsystem of AGORA2 Cellulosimicrobium cellulans J36, a genome-scale metabolic model of Cellulosimicrobium cellulans J36, version 2.01. It holds 6 reactions and 8 genes.

reaction | equation | compartment | EC | gene rule | PMID
diaminopimelate decarboxylase | meso-2,6-Diaminoheptanedioate + H+ -> CO2 + L-lysine | cytosol | 4.1.1.20 | g.216424.CDS.3153 or g.216424.CDS.204 | -
dihydrodipicolinate synthase | L-Aspartate 4-semialdehyde + Pyruvate -> 2,3-Dihydrodipicolinate + 2 H2O + H+ | cytosol | 4.3.3.7 | g.216424.CDS.1679 or g.216424.CDS.1872 | -
dihydrodipicolinate reductase (NADPH) | 2,3-Dihydrodipicolinate + H+ + NADPH -> NADP+ + 2,3,4,5-Tetrahydrodipicolinate | cytosol | 1.3.1.26 | g.216424.CDS.1901 | -
tetrahydrodipicolinate succinylase | H2O + Succinyl-CoA + 2,3,4,5-Tetrahydrodipicolinate -> CoA + N-Succinyl-2-L-amino-6-oxoheptanedioate | cytosol | 2.3.1.117 | g.216424.CDS.2691 or g.216424.CDS.2691 | -
succinyldiaminopimelate transaminase | 2-Oxoglutarate + N-Succinyl-LL-2,6-diaminoheptanedioate <-> L-glutamate + N-Succinyl-2-L-amino-6-oxoheptanedioate | cytosol | 2.6.1.17 | g.216424.CDS.2001 or g.216424.CDS.1383 | -
L-2-Amino-6-oxopimelate conversion to 2,3,4,5-Tetrahydrodipicolinate (spontaneous) | L-2-Amino-6-oxopimelate -> H2O + H+ + 2,3,4,5-Tetrahydrodipicolinate | cytosol | - | - | -

Genes: g.216424.CDS.3153, g.216424.CDS.204, g.216424.CDS.1901, g.216424.CDS.1679, g.216424.CDS.1872, g.216424.CDS.2001, g.216424.CDS.1383, g.216424.CDS.2691